Oxidative phosphorylation - Stygiolobus azoricus
KEGG pathway sazo00190
Organism: Stygiolobus azoricus (Prokaryotes > Archaea > Thermoproteota > Stygiolobus)
The steps and any description are KEGG's general ones. This genome's genes are matched to them by orthology.
Class: Metabolism > Energy metabolism

[Reactions]
Succinate + Quinone => Fumarate + Hydroquinone. Quinone + Succinate <=> Hydroquinone + Fumarate (R02164, EC 1.3.5.1). Catalysed by succinate dehydrogenase flavoprotein subunit: D1868_10380; succinate dehydrogenase iron-sulfur subunit: D1868_07320, D1868_10375; succinate dehydrogenase cytochrome b subunit: D1868_07315, D1868_10370; succinate dehydrogenase subunit D: D1868_10365.
Ubiquinone + NADH + H+ => Ubiquinol + NAD+. Ubiquinone + NADH + H+ + 4 H+ <=> Ubiquinol + NAD+ + 4 H+ (R11945, EC 7.1.1.2). Catalysed by NADH-quinone oxidoreductase subunit A: D1868_08880; NADH-quinone oxidoreductase subunit B: D1868_05600; NADH-quinone oxidoreductase subunit C: D1868_08875; NADH-quinone oxidoreductase subunit D: D1868_08870; NADH-quinone oxidoreductase subunit H: nuoH (D1868_08865); NADH-quinone oxidoreductase subunit I: nuoI (D1868_08860); NADH-quinone oxidoreductase subunit J: D1868_08855; NADH-quinone oxidoreductase subunit K: D1868_08850; NADH-quinone oxidoreductase subunit N: nuoN (D1868_08840); NADH-quinone oxidoreductase subunit L/M: D1868_08845.

[Other genes on the map]
D1868_05555: protoheme IX farnesyltransferase [K02257; EC 2.5.1.141]
D1868_07235: cytochrome ubiquinol oxidase subunit I [K00425; EC 7.1.1.7]
D1868_05115: ATP synthase subunit A [K02117; EC 7.1.2.2, 7.2.2.1]
D1868_05120: V-type ATP synthase subunit B [K02118]
D1868_05125: V-type ATP synthase subunit D [K02120]
D1868_05110: hypothetical protein [K02121]
D1868_05105: V-type ATP synthase subunit F [K02122]
D1868_05100: V-type ATP synthase subunit I [K02123]
D1868_05135: V-type ATP synthase subunit K [K02124]
D1868_10240: inorganic diphosphatase [K01507; EC 3.6.1.1]

[Modules complete in this genome]
Succinate dehydrogenase, prokaryotes (M00149)
